Organism: Punica granatum
Source: MapMan bin assignment (PLAZA 5.0)

Genes assigned to this bin (16):
PGR031G1195, PGR083G2254, PGR083G2051, PGR142G0039, PGR044G2530, PGR083G0377, PGR119G2304, PGR031G2863, PGR083G0553, PGR083G0317, PGR102G3098, PGR031G1364, PGR044G0155, PGR042G1697, PGR083G2298, PGR083G0743

MapMan bin: Solute transport > carrier-mediated transport > APC superfamily > AAAP family > amino acid transporter (AAP)
Identifier: 24.2.3.4.1
Parent bin: Solute transport > carrier-mediated transport > APC superfamily > AAAP family
